Organism: Bacteroides thetaiotaomicron VPI-5482. Proteins placed by automatic annotation (unreviewed entries).

Sub-pathway: L-serine from 3-phospho-D-glycerate
Step 3 of 3: phosphoserine phosphatase (EC 3.1.3.3). Genes: BT_0832 (Q8A9I3)
  O-phospho-L-serine + H2O = L-serine + phosphate [RHEA:21208]
  O-phospho-D-serine + H2O = D-serine + phosphate [RHEA:24873]

Pathway: L-serine biosynthesis (amino-acid biosynthesis) in Bacteroides thetaiotaomicron VPI-5482.
